Organism: Catellatospora citrea. Proteins placed by automatic annotation (unreviewed entries).

Sub-pathway: heme O from protoheme
Step 1 of 1: heme o synthase (EC 2.5.1.141). Genes: ctaB (Cci01nite_01940, A0A8J3KDB1)
  heme b + (2E,6E)-farnesyl diphosphate + H2O = Fe(II)-heme o + diphosphate [RHEA:28070]

Pathway: heme O biosynthesis (porphyrin-containing compound metabolism) in Catellatospora citrea.
